Heme O biosynthesis in Acinetobacter puyangensis

Class: Porphyrin-containing compound metabolism. Proteins placed by automatic annotation (unreviewed entries).

Sub-pathway: heme O from protoheme
Step 1 of 1: heme o synthase (EC 2.5.1.141). Genes: cyoE (SAMN05421731_10949, A0A240EE83)
  heme b + (2E,6E)-farnesyl diphosphate + H2O = Fe(II)-heme o + diphosphate [RHEA:28070]
